Pathway: Phosphonate and phosphinate metabolism - Cherax quadricarinatus (Australian red claw crayfish)
KEGG pathway cqd00440
Organism: Cherax quadricarinatus (Australian red claw crayfish) (Eukaryotes > Animals > other Arthropods > Crustaceans)
Genes are placed on KEGG's reference pathway by orthology. The organism may not use every step.
Class: Metabolism > Metabolism of other amino acids

[Reactions]
2-Aminoethylphosphonate => CMP-2-aminoethylphosphonate. CTP + 2-Aminoethylphosphonate <=> Diphosphate + CMP-2-aminoethylphosphonate (R04247, EC 2.7.7.14). Catalysed by ethanolamine-phosphate cytidylyltransferase: Pect (128697838).
CMP-2-aminoethylphosphonate => Diacylglyceryl-2-aminoethylphosphonate. CMP-2-aminoethylphosphonate + 1,2-Diacyl-sn-glycerol <=> CMP + Diacylglyceryl-2-aminoethylphosphonate (R04920, EC 2.7.8.1). Catalysed by ethanolaminephosphotransferase: 128700966, bbc (128702040).
N-Trimethyl-2-aminoethylphosphonate => CMP-N-trimethyl-2-aminoethylphosphonate. CTP + N-Trimethyl-2-aminoethylphosphonate <=> Diphosphate + CMP-N-trimethyl-2-aminoethylphosphonate (R02590, EC 2.7.7.15). Catalysed by choline-phosphate cytidylyltransferase: 128687015.
